Organism: Sinocyclocheilus anshuiensis. Proteins placed by automatic annotation (unreviewed entries).

Member: Delta(14)-sterol reductase (EC 1.3.1.70). Genes: tm7sf2 (A0A671PZ66)
  4,4-dimethyl-5alpha-cholesta-8,24-dien-3beta-ol + NADP(+) = 4,4-dimethyl-5alpha-cholesta-8,14,24-trien-3beta-ol + NADPH + H(+) [RHEA:18561]
Member: Delta(14)-sterol reductase (EC 1.3.1.70). Genes: LOC107690042 (A0A671NAA4), LOC107698344 (A0A671NG84)
  4,4-dimethyl-5alpha-cholesta-8,24-dien-3beta-ol + NADP(+) = 4,4-dimethyl-5alpha-cholesta-8,14,24-trien-3beta-ol + NADPH + H(+) [RHEA:18561]
  4,4-dimethyl-8,14-cholestadien-3beta-ol + NADPH + H(+) = 4,4-dimethyl-5alpha-cholest-8-en-3beta-ol + NADP(+) [RHEA:46812]
  5alpha-cholest-8,14-dien-3beta-ol + NADPH + H(+) = 5alpha-cholest-8-en-3beta-ol + NADP(+) [RHEA:46456]
Member: diphosphomevalonate decarboxylase (EC 4.1.1.33). Genes: mvda (A0A671NYR4)
  (R)-5-diphosphomevalonate + ATP = isopentenyl diphosphate + ADP + CO2 + phosphate [RHEA:23732]
Member: 7-dehydrocholesterol reductase (EC 1.3.1.21). Genes: LOC107679738 (A0A671K4X2), LOC107686818 (A0A671Q9D9)
  cholesterol + NADP(+) = 7-dehydrocholesterol + NADPH + H(+) [RHEA:23984]
  7-dehydrodesmosterol + NADPH + H(+) = desmosterol + NADP(+) [RHEA:46740]
Member: Delta(14)-sterol reductase (EC 1.3.1.70). Genes: LOC107690042 (A0A671N276)
  5alpha-cholest-8,14-dien-3beta-ol + NADPH + H(+) = 5alpha-cholest-8-en-3beta-ol + NADP(+) [RHEA:46456]
  4,4-dimethyl-5alpha-cholesta-8,24-dien-3beta-ol + NADP(+) = 4,4-dimethyl-5alpha-cholesta-8,14,24-trien-3beta-ol + NADPH + H(+) [RHEA:18561]
  4,4-dimethyl-8,14-cholestadien-3beta-ol + NADPH + H(+) = 4,4-dimethyl-5alpha-cholest-8-en-3beta-ol + NADP(+) [RHEA:46812]
Member: Delta(14)-sterol reductase (EC 1.3.1.70). Genes: LOC107698344 (A0A671NCC1), tm7sf2 (A0A671PQV1)
  5alpha-cholest-8,14-dien-3beta-ol + NADPH + H(+) = 5alpha-cholest-8-en-3beta-ol + NADP(+) [RHEA:46456]
  4,4-dimethyl-8,14-cholestadien-3beta-ol + NADPH + H(+) = 4,4-dimethyl-5alpha-cholest-8-en-3beta-ol + NADP(+) [RHEA:46812]
  4,4-dimethyl-5alpha-cholesta-8,24-dien-3beta-ol + NADP(+) = 4,4-dimethyl-5alpha-cholesta-8,14,24-trien-3beta-ol + NADPH + H(+) [RHEA:18561]
Member: Delta(14)-sterol reductase (EC 1.3.1.70). Genes: LOC107698344 (A0A671NCJ1), LOC107693941 (A0A671RKH4)
  4,4-dimethyl-8,14-cholestadien-3beta-ol + NADPH + H(+) = 4,4-dimethyl-5alpha-cholest-8-en-3beta-ol + NADP(+) [RHEA:46812]
  4,4-dimethyl-5alpha-cholesta-8,24-dien-3beta-ol + NADP(+) = 4,4-dimethyl-5alpha-cholesta-8,14,24-trien-3beta-ol + NADPH + H(+) [RHEA:18561]
  5alpha-cholest-8,14-dien-3beta-ol + NADPH + H(+) = 5alpha-cholest-8-en-3beta-ol + NADP(+) [RHEA:46456]
Member: Delta(14)-sterol reductase (EC 1.3.1.70). Genes: tm7sf2 (A0A671PQX1)
  4,4-dimethyl-8,14-cholestadien-3beta-ol + NADPH + H(+) = 4,4-dimethyl-5alpha-cholest-8-en-3beta-ol + NADP(+) [RHEA:46812]
  5alpha-cholest-8,14-dien-3beta-ol + NADPH + H(+) = 5alpha-cholest-8-en-3beta-ol + NADP(+) [RHEA:46456]
  4,4-dimethyl-5alpha-cholesta-8,24-dien-3beta-ol + NADP(+) = 4,4-dimethyl-5alpha-cholesta-8,14,24-trien-3beta-ol + NADPH + H(+) [RHEA:18561]

Pathway: cholesterol biosynthesis (steroid biosynthesis) in Sinocyclocheilus anshuiensis.
